Clusters of the STRING functional association network
Organism: Alistipes putredinis
Each line gives the genes, then the name.

OKY96650.1, OKY96766.1, OKY96767.1, OKY95914.1, OKY95936.1, OKY94720.1 -> Sphingolipid metabolism, and ROK family
OKY96548.1, OKY96887.1, OKY95715.1, OKY95541.1, OKY95542.1 -> Mixed, incl. 3-keto-disaccharide hydrolase, and DoxX
menA, OKY94138.1, OKY94139.1, OKY94141.1, OKY94142.1 -> Mixed, incl. Flavodoxin, and PG1857-like superfamily
OKY96571.1, OKY96721.1, ispD, OKY96723.1, OKY96724.1, ispE, OKY96846.1, OKY96850.1, dxs, OKY94674.1, OKY94676.1, OKY94728.1, ispH, cmk, OKY94679.1, OKY94711.1, OKY94733.1, ispG, corA-2, OKY94612.1, OKY94583.1, OKY94398.1, dxr, OKY94400.1, OKY94401.1, OKY94402.1, OKY94433.1, OKY94440.1, ispF, uppP, OKY94095.1, OKY94097.1, OKY94207.1, OKY93591.1, OKY93662.1, OKY93663.1, OKY93732.1, OKY93665.1, OKY93666.1 -> Mixed, incl. Isoprenoid metabolic process, and Peptidase M23
ispD, ispE, dxs, OKY94674.1, OKY94676.1, OKY94728.1, ispH, cmk, OKY94679.1, OKY94711.1, OKY94733.1, ispG, dxr, ispF, uppP, OKY94097.1, OKY94207.1 -> Isoprenoid metabolic process, and Peptidase U32
ispD, ispE, dxs, OKY94674.1, OKY94676.1, OKY94728.1, ispH, cmk, OKY94679.1, ispG, dxr, ispF -> Isoprene biosynthesis, and CMP kinase activity
OKY94674.1, OKY94676.1, OKY94728.1, ispH, cmk, OKY94679.1 -> Mixed, incl. CMP kinase activity, and Dimethylallyl diphosphate metabolic process
ispD, ispE, dxs, ispG, dxr, ispF -> Isoprene biosynthesis
OKY94711.1, OKY94733.1, uppP, OKY94097.1, OKY94207.1 -> Polyprenyl synthetase, and Peptidase U32
OKY96571.1, OKY96846.1, OKY96850.1, OKY94612.1, OKY94583.1, OKY94398.1, OKY94400.1, OKY94401.1, OKY94402.1, OKY94433.1, OKY94440.1, OKY94095.1, OKY93591.1, OKY93662.1, OKY93663.1, OKY93732.1, OKY93665.1, OKY93666.1 -> Mixed, incl. Peptidase M23, and LUD domain
OKY96846.1, OKY96850.1, OKY94612.1, OKY94583.1, OKY94095.1, OKY93591.1, OKY93662.1, OKY93663.1, OKY93732.1, OKY93665.1, OKY93666.1 -> Mixed, incl. Peptidase M23, and Tetratricopeptide repeats
OKY96846.1, OKY96850.1, OKY94612.1, OKY94583.1, OKY94095.1, OKY93591.1 -> Mixed, incl. Peptidase M23, and Tetratricopeptide repeats
OKY93662.1, OKY93663.1, OKY93732.1, OKY93665.1, OKY93666.1 -> Peptidase M23, and Transmembrane helix
OKY96571.1, OKY94398.1, OKY94400.1, OKY94401.1, OKY94402.1, OKY94433.1, OKY94440.1 -> Mixed, incl. LUD domain, and Haloacid dehalogenase-like hydrolase
ubiX, OKY96686.1, OKY96749.1, lgt, OKY96753.1, OKY96754.1, thiL, mqnD, OKY94703.1, OKY94704.1, OKY94705.1, mqnA, OKY94351.1, OKY93828.1, OKY93810.1, OKY93829.1, thiE, thiG, OKY93813.1, OKY93814.1, OKY93815.1, OKY93816.1, OKY93817.1, OKY93818.1, miaA, thiL-2, OKY93564.1, OKY93565.1, OKY93567.1, OKY93568.1, OKY93474.1, OKY93480.1 -> Mixed, incl. Thiamine metabolic process, and Ubiquinone and other terpenoid-quinone biosynthesis
ubiX, OKY96686.1, thiL, mqnD, OKY94703.1, OKY94704.1, OKY94705.1, mqnA, OKY94351.1, OKY93828.1, OKY93810.1, OKY93829.1, thiE, thiG, OKY93813.1, OKY93814.1, OKY93815.1, OKY93816.1, OKY93817.1, OKY93818.1, miaA, thiL-2, OKY93474.1, OKY93480.1 -> Thiamine metabolic process, and Ubiquinone and other terpenoid-quinone biosynthesis
thiL, OKY93810.1, OKY93829.1, thiE, thiG, OKY93813.1, OKY93814.1, OKY93815.1, OKY93816.1, OKY93817.1, OKY93818.1, miaA, thiL-2 -> Thiamine metabolic process, and ThiF family
OKY93810.1, OKY93829.1, thiE, thiG, OKY93813.1, OKY93814.1, OKY93816.1, OKY93817.1 -> Thiamine metabolic process
rpmF, rpsU, OKY95659.1, rpmB, rpmG, rpsT, rpsO, rpmH, rplY, rplU -> Mixed, incl. L28p-like, and Zinc-binding ribosomal protein
ubiX, OKY96686.1, mqnD, OKY94703.1, OKY94704.1, OKY94705.1, mqnA, OKY94351.1, OKY93828.1, OKY93474.1, OKY93480.1 -> Ubiquinone and other terpenoid-quinone biosynthesis
mqnD, mqnA, OKY94351.1, OKY93474.1, OKY93480.1 -> FO synthase, subunit 2, and Menaquinone biosynthesis
rpmF, rpmB, rpmG, rpsT, rplU -> Zinc-binding ribosomal protein, and L28p-like
OKY96749.1, lgt, OKY96753.1, OKY96754.1, OKY93564.1, OKY93565.1, OKY93567.1, OKY93568.1 -> Mixed, incl. Aminoacyl-tRNA editing domain, and Lipoprotein metabolic process
OKY95955.1, OKY95956.1, OKY95957.1, OKY95958.1, OKY95959.1, OKY95960.1, OKY95961.1, OKY95962.1, OKY95963.1, OKY95964.1, OKY95965.1, OKY95966.1, OKY95967.1, OKY95968.1, OKY95969.1, OKY95970.1, OKY95971.1, OKY95972.1, OKY95973.1, OKY95974.1, OKY95975.1, OKY95976.1, OKY95977.1, OKY95978.1, OKY95979.1, OKY95717.1, OKY95718.1, OKY95719.1, OKY94944.1, OKY94945.1, OKY94946.1, OKY94947.1, OKY94576.1, OKY94591.1, OKY94455.1, metK, OKY94261.1, OKY94295.1, OKY94290.1, OKY94091.1, OKY94116.1, OKY94117.1, OKY94126.1, OKY94127.1, OKY94128.1, OKY94208.1, BHV66_08545, OKY93686.1, OKY93688.1, OKY93553.1, OKY93555.1, OKY93396.1, OKY93397.1, OKY93398.1, OKY93399.1, OKY93412.1, OKY93400.1 -> Mixed, incl. Polysaccharide metabolic process, and Starch and sucrose metabolism
OKY95956.1, OKY95957.1, OKY95958.1, OKY95959.1, OKY95960.1, OKY95961.1, OKY95962.1, OKY95963.1, OKY95964.1, OKY95965.1, OKY95966.1, OKY95967.1, OKY95968.1, OKY95969.1, OKY95970.1, OKY95971.1, OKY95972.1, OKY95973.1, OKY95974.1, OKY95975.1, OKY95976.1, OKY95977.1, OKY95978.1, OKY95979.1, OKY95717.1, OKY95718.1, OKY95719.1, OKY94576.1, OKY94591.1, metK, OKY94290.1, OKY94116.1, OKY94117.1, OKY93553.1, OKY93555.1 -> Mixed, incl. O-Antigen nucleotide sugar biosynthesis, and Polysaccharide biosynthetic process
OKY95969.1, OKY95970.1, OKY95971.1, OKY95972.1, OKY95973.1, OKY95974.1, OKY95975.1, OKY95976.1, OKY95977.1, OKY95978.1, OKY95717.1, OKY95718.1, OKY95719.1, OKY94576.1, metK, OKY94116.1, OKY94117.1, OKY93553.1, OKY93555.1 -> Mixed, incl. O-Antigen nucleotide sugar biosynthesis, and Glycosyltransferase like family 2
OKY95973.1, OKY95974.1, OKY95975.1, OKY95976.1, OKY95977.1, OKY95978.1, OKY95717.1, OKY95718.1, OKY95719.1, OKY94576.1, metK -> O-Antigen nucleotide sugar biosynthesis, and Glycosyltransferase like family 2
OKY95974.1, OKY95975.1, OKY95976.1, OKY95977.1, OKY95978.1 -> Polyketide sugar unit biosynthesis
OKY95956.1, OKY95957.1, OKY95958.1, OKY95959.1, OKY95960.1, OKY95961.1, OKY95962.1, OKY95963.1, OKY95964.1, OKY95965.1, OKY95966.1, OKY95967.1, OKY95979.1 -> Mixed, incl. DegT/DnrJ/EryC1/StrS aminotransferase, and ATP-grasp fold
OKY95956.1, OKY95959.1, OKY95960.1, OKY95961.1, OKY95962.1, OKY95963.1, OKY95964.1 -> Mixed, incl. NodB homology domain, and DegT/DnrJ/EryC1/StrS aminotransferase
OKY95955.1, OKY94944.1, OKY94945.1, OKY94946.1, OKY94947.1, OKY94455.1, OKY94261.1, OKY94295.1, OKY94091.1, OKY94126.1, OKY94127.1, OKY94128.1, OKY94208.1, BHV66_08545, OKY93686.1, OKY93688.1, OKY93396.1, OKY93397.1, OKY93398.1, OKY93399.1, OKY93412.1, OKY93400.1 -> Starch and sucrose metabolism, and Protein serine/threonine kinase activity
OKY95955.1, OKY94944.1, OKY94945.1, OKY94946.1, OKY94947.1, OKY94455.1, OKY94261.1, OKY94295.1, OKY94091.1, OKY93398.1, OKY93399.1, OKY93412.1, OKY93400.1 -> Starch and sucrose metabolism
OKY94944.1, OKY94945.1, OKY94946.1, OKY94947.1, OKY93398.1, OKY93399.1, OKY93412.1, OKY93400.1 -> Starch and sucrose metabolism
OKY94126.1, OKY94127.1, OKY94128.1, OKY94208.1, BHV66_08545, OKY93686.1, OKY93688.1 -> Mixed, incl. WG containing repeat, and Von Willebrand factor, type A
OKY96594.1, OKY96595.1, OKY96597.1, OKY96598.1, OKY95716.1 -> Glycosyltransferase 2-like, and DJ-1/PfpI
OKY96565.1, OKY96566.1, OKY95735.1, OKY95708.1, OKY95722.1 -> Cupin domain, and FAD binding
OKY96646.1, OKY96888.1, OKY96816.1, OKY96181.1, OKY96182.1, tadA, OKY94568.1, OKY94569.1, OKY94334.1, ung, OKY94336.1, OKY94275.1, OKY94058.1, OKY94059.1, OKY94060.1, OKY94061.1, OKY94062.1, OKY94065.1, OKY94066.1, OKY94067.1, OKY94068.1, OKY94202.1, dtd, OKY94071.1, OKY94072.1, OKY94073.1, OKY94075.1, OKY94076.1, OKY94079.1, OKY94114.1, OKY93733.1, OKY93395.1, OKY93411.1 -> Mixed, incl. Nitroreductase, and Small molecule catabolic process
OKY96646.1, OKY94058.1, OKY94059.1, OKY94060.1, OKY94061.1, OKY94062.1, OKY94065.1, OKY94066.1, OKY94067.1, OKY94068.1, OKY94202.1, dtd, OKY94071.1, OKY94072.1, OKY94073.1, OKY94075.1, OKY94076.1, OKY94079.1, OKY94114.1 -> Mixed, incl. L-lysine transport, and Cell surface
OKY96646.1, OKY94062.1, OKY94065.1, OKY94066.1, OKY94067.1, OKY94202.1, dtd, OKY94071.1, OKY94072.1, OKY94073.1, OKY94075.1, OKY94076.1, OKY94079.1, OKY94114.1 -> Mixed, incl. L-lysine transport, and D-amino acid metabolic process
OKY94202.1, dtd, OKY94071.1, OKY94072.1, OKY94073.1 -> Mixed, incl. D-amino acid metabolic process, and Domain of unknown function DUF2179
